3-deoxy-D-manno-octulosonate biosynthesis in Kaistella flava (ex Peng et al. 2021)

Class: Carbohydrate biosynthesis. Proteins placed by automatic annotation (unreviewed entries).

Sub-pathway: 3-deoxy-D-manno-octulosonate from D-ribulose 5-phosphate
Step 2 of 3: 3-deoxy-8-phosphooctulonate synthase (EC 2.5.1.55). Genes: Q73A0000_03355 (A0A7M2Y5E5)
  D-arabinose 5-phosphate + phosphoenolpyruvate + H2O = 3-deoxy-alpha-D-manno-2-octulosonate-8-phosphate + phosphate [RHEA:14053]
